A KEGG organism pathway
Organism: Microbacterium neungamense (Prokaryotes > Bacteria > Actinomycetota > Microbacterium)
Genes are placed on KEGG's reference pathway by orthology. The organism may not use every step.

## Reactions
  Daidzin => Daidzein. Daidzin + H2O <=> Daidzein + beta-D-Glucose (R13051, EC 3.2.1.21). Catalysed by beta-glucosidase: JSY13_00845.
  Genistin => Genistein. Genistin + H2O <=> Genistein + beta-D-Glucose (R13052, EC 3.2.1.21). Catalysed by beta-glucosidase: JSY13_00845.
  Isoquercitrin => Quercetin. Isoquercitrin + H2O <=> Quercetin + beta-D-Glucose (R13065, EC 3.2.1.21). Catalysed by beta-glucosidase: JSY13_00845.
  Naringenin 7-O-beta-D-glucoside => Naringenin. Naringenin 7-O-beta-D-glucoside + H2O <=> Naringenin + beta-D-Glucose (R13081, EC 3.2.1.21). Catalysed by beta-glucosidase: JSY13_00845.

Name of this pathway: Degradation of flavonoids - Microbacterium neungamense
KEGG pathway mnf00946
Class: Metabolism > Biosynthesis of other secondary metabolites

Flavonoids are polyphenolic compounds with the C6-C3-C6 skeleton structure. Natural flavonoids, including their O-glycoside and C-glycoside forms, are synthesized as plant secondary metabolites and thus ubiquitously found in foods of plant origin. Because of the potential health benefits of dietary flavonoids, there has been much interest in characterizing the involvement of gut microbiome and identifying key metabolites and their interactions. For example, equol metabolized from soy products is known to have estrogenic activity.
